Acetyl-CoA biosynthesis in Oceanispirochaeta crateris

Class: Metabolic intermediate biosynthesis. Proteins placed by automatic annotation (unreviewed entries).

Sub-pathway: acetyl-CoA from acetate
Step 1 of 2: acetate kinase (EC 2.7.2.1). Genes: ackA (EXM22_03730, A0A5C1QJG5)
  acetate + ATP = acetyl phosphate + ADP [RHEA:11352]
